CUL4B: predicted functional interactions
Reactome functional interaction network. Organism: Homo sapiens.

- CUL4B has a predicted functional interaction (classifier score) with BAP1 (0.89), CUL4A (0.94), DCAF1 (0.93), EIF4G1 (0.88), GRWD1 (0.89), KDM4D (0.92), KPNA4 (0.91), NUCKS1 (0.89), RNF7 (0.91), SMARCAD1 (0.88), TAF15 (0.89), UBE2A (0.90), UHRF2 (0.89), WDR76 (0.91), WDR77 (0.89), WDR82 (0.91).